Pathway: Two-component system - Intrasporangium calvum
KEGG pathway ica02020
Organism: Intrasporangium calvum (Prokaryotes > Bacteria > Actinomycetota > Intrasporangium)
Projected from a reference pathway through KEGG orthologs, so not all of it need apply to this organism.
Only part of this genome's gene assignments is listed here.
Class: Environmental Information Processing > Signal transduction

Interactions and regulation (reference wiring, genes placed by orthology)
* Key: -> activation, -| inhibition, => induced expression, =| repressed expression, --- binding, -+- dissociation, ..> indirect effect, -/- lost interaction, ... state change.
* Nitrate/Nitrite is linked to Intca_1881 [narX] (relation type not given)
* Orthophosphate is linked to Intca_2930 [senX3] (relation type not given)
* CO is linked to Intca_3332 [devS] (relation type not given)
* Nitric oxide is linked to Intca_3332 [devS] (relation type not given)

Genes
* Intca_0585: malic protein NAD-binding protein [K00027; EC 1.1.1.38]
* Intca_2523: malic protein NAD-binding protein [K00027; EC 1.1.1.38]
* Intca_2854: malic protein NAD-binding protein [K00027; EC 1.1.1.38]
* Intca_0386: respiratory nitrate reductase alpha subunit apoprotein [K00370; EC 1.7.5.1, 1.7.99.-]
* Intca_0385: respiratory nitrate reductase beta subunit [K00371; EC 1.7.5.1, 1.7.99.-]
* Intca_0383: respiratory nitrate reductase gamma subunit [K00374; EC 1.7.5.1, 1.7.99.-]
* Intca_0221: cytochrome bd quinol oxidase subunit 1 apoprotein [K00425; EC 7.1.1.7]
* Intca_0220: cytochrome bd quinol oxidase subunit 2 apoprotein [K00426; EC 7.1.1.7]
* Intca_0938: acetyl-CoA acetyltransferase [K00626; EC 2.3.1.9]
* Intca_1413: acetyl-CoA acetyltransferase [K00626; EC 2.3.1.9]
* Intca_1890: 3-ketoacyl-CoA thiolase [K00626; EC 2.3.1.9]
* Intca_2410: acetyl-CoA acetyltransferase [K00626; EC 2.3.1.9]
* Intca_2297: UTP-GlnB uridylyltransferase, GlnD [K00990; EC 2.7.7.59]
* Intca_2586: Citryl-CoA lyase [K01644; EC 4.1.3.34]
* Intca_3295: UDP-N-Acetylglucosamine 2-epimerase [K01791; EC 5.1.3.14]
* Intca_2028: L-glutamine synthetase [K01915; EC 6.3.1.2]
* Intca_2032: L-glutamine synthetase [K01915; EC 6.3.1.2]
* Intca_2351: L-glutamine synthetase [K01915; EC 6.3.1.2]
* Intca_1697: cytochrome oxidase assembly [K02259; EC 1.17.99.9]
* Intca_2981: hypothetical protein [K02259; EC 1.17.99.9]
* Intca_0504: type II secretion system protein E [K02283; EC 7.4.2.8]
* Intca_0519: type II secretion system protein E [K02283; EC 7.4.2.8]
* Intca_1286: type II secretion system protein E [K02283; EC 7.4.2.8]
* Intca_3294: nucleotide sugar dehydrogenase [K02472; EC 1.1.1.336]
* Intca_1289: hypothetical protein [K02651]
* Intca_1114: integral membrane sensor signal transduction histidine kinase [K07654; EC 2.7.13.3]
* Intca_2507: integral membrane sensor signal transduction histidine kinase [K07654; EC 2.7.13.3]
* Intca_1881: integral membrane sensor signal transduction histidine kinase [K07673; EC 2.7.13.3]
* Intca_3332: GAF sensor signal transduction histidine kinase [K07682; EC 2.7.13.3]
* Intca_2930: histidine kinase [K07768; EC 2.7.13.3]
* Intca_3389: sodium:dicarboxylate symporter [K11103]
* Intca_0212: protein tyrosine phosphatase [K25307; EC 3.1.3.48]
* Intca_1176: protein tyrosine phosphatase [K25307; EC 3.1.3.48]
